# multispecific organic anion transporter mediated transport pathway

Organism: Sus scrofa
Source: Rat Genome Database Pathway Ontology annotations
Evidence codes: ISO sequence orthology

Those metabolic reactions involved in the the elimination of a variety of endogenous anionic substances, xenobiotics and their metabolites from the body, mediated by families of multi-specific transporters.

Genes annotated directly (5):
- SLC22A6 (solute carrier family 22 member 6): ISO PMID:9228014
- SLC22A7 (solute carrier family 22 member 7): ISO PMID:9650585
- SLCO1C1 (solute carrier organic anion transporter family member 1C1): ISO PMID:11981753
- SLCO4A1 (solute carrier organic anion transporter family member 4A1): ISO PMID:11316767
- SLCO4C1 (solute carrier organic anion transporter family member 4C1): ISO PMID:14993604

Identifier: PW:0000383
Parent terms: is a transport pathway for the elimination of drugs, endogenous or exogenous compounds and metabolites; is a organic anion transport pathway
